Proteasomal Pup-dependent pathway in Actinomadura kijaniata

Class: Protein degradation. Proteins placed by automatic annotation (unreviewed entries).

Other members. Genes: prcB (HNR61_006919, A0A7W3LVZ3), pup (HNR61_007076, A0A7W3LW79), prcB (HNR61_007078, A0A7W3LW90), prcA (HNR61_007079, A0A7W3QQ69), pafA (HNR61_007080, A0A7W3QQ96)
